Sulfoquinovose metabolism - Azospirillum oryzae
KEGG pathway aoz00566
Organism: Azospirillum oryzae (Prokaryotes > Bacteria > Alphaproteobacteria > Azospirillum)
Projected from a reference pathway through KEGG orthologs, so not all of it need apply to this organism.
Only part of this genome's gene assignments is listed here.

[Reactions]
(2R)-3-Sulfolactate <=> 3-Sulfopyruvate. (2R)-3-Sulfolactate + NAD+ <=> 3-Sulfopyruvate + NADH + H+ (R07136, EC 1.1.1.37). Catalysed by malate dehydrogenase: mdh (HUE56_11840).
